L-lysine degradation via saccharopine pathway in Collimonas fungivorans Ter331

Class: Amino-acid degradation. Proteins placed by automatic annotation (unreviewed entries).

Sub-pathway: glutaryl-CoA from L-lysine
Step 6 of 6: dihydrolipoyllysine-residue succinyltransferase (EC 2.3.1.61). Genes: sucB (CFU_1753, G0ABL9)
  N(6)-[(R)-dihydrolipoyl]-L-lysyl-[protein] + succinyl-CoA = N(6)-[(R)-S(8)-succinyldihydrolipoyl]-L-lysyl-[protein] + CoA [RHEA:15213]
